One subsystem of ecModel_batch_curated (Yeast-Species-GEMs, ec_Tetrapisispora_blattae_GEM), a genome-scale metabolic model of Henningerozyma blattae: 6 reactions and 2 genes.

reaction | equation | compartment | EC | gene rule | PMID
acetyl-CoA C-acetyltransferase | 2 acetyl-CoA → acetoacetyl-CoA + CoA | cytoplasm | 2.3.1.9 | I2GV12_TETBL | -
acetyl-CoA C-acetyltransferase (reversible) | acetoacetyl-CoA + CoA → 2 acetyl-CoA | cytoplasm | 2.3.1.9 | I2GV12_TETBL | -
hydroxymethylglutaryl CoA synthase (No1) | acetoacetyl-CoA + acetyl-CoA + H2O + 0.0041646 prot_I2H7E2 → 3-hydroxy-3-methylglutaryl-CoA + CoA + H+ | cytoplasm | - | I2H7E2_TETBL | -
acetyl-CoA C-acetyltransferase | 2 acetyl-CoA → acetoacetyl-CoA + CoA | mitochondrion | 2.3.1.9 | I2GV12_TETBL | -
acetyl-CoA C-acetyltransferase (reversible) | acetoacetyl-CoA + CoA → 2 acetyl-CoA | mitochondrion | 2.3.1.9 | I2GV12_TETBL | -
hydroxymethylglutaryl CoA synthase (No1) | acetoacetyl-CoA [mitochondrion] + acetyl-CoA [mitochondrion] + H2O [mitochondrion] + 0.0041646 prot_I2H7E2 [cytoplasm] → 3-hydroxy-3-methylglutaryl-CoA [mitochondrion] + CoA [mitochondrion] + H+ [mitochondrion] | several | - | I2H7E2_TETBL | -

Subsystem: Synthesis and degradation of ketone bodies